Purine synthesis in Salmonella bongori serovar 66 z41 str SA19983605
Subsystem of AGORA2 Salmonella bongori serovar 66 z41 str SA19983605, a genome-scale metabolic model of Salmonella bongori serovar 66 z41 str SA19983605, version 2.01. It holds 13 reactions and 12 genes.

- N6-(1,2-Dicarboxyethyl)-AMP ⇌ AMP + Fumarate in the cytosol. adenylsuccinate lyase (EC 4.3.2.2), encoded by LFZ56_RS12635. Rhea 16856; KEGG R01083; MetaNetX MNXR95493.
- (S)-2-[5-Amino-1-(5-phospho-D-ribosyl)imidazole-4-carboxamido]succinate ⇌ 5-Amino-1-(5-Phospho-D-ribosyl)imidazole-4-carboxamide + Fumarate in the cytosol. adenylosuccinate lyase (EC 4.3.2.2), encoded by LFZ56_RS12635. MetaNetX MNXR95494.
- 10-Formyltetrahydrofolate + 5-Amino-1-(5-Phospho-D-ribosyl)imidazole-4-carboxamide ⇌ 5-Formamido-1-(5-phospho-D-ribosyl)imidazole-4-carboxamide + 5,6,7,8-Tetrahydrofolate in the cytosol. Phosphoribosylaminoimidazolecarboxamide Formyltransferase (EC 2.1.2.3), encoded by LFZ56_RS20425 and LFZ56_RS20425. Rhea 22195; KEGG R04560; MetaNetX MNXR95639.
- H2O + IMP ⇌ 5-Formamido-1-(5-phospho-D-ribosyl)imidazole-4-carboxamide in the cytosol. IMP Cyclohydrolase (EC 2.1.2.3, 3.5.4.10), encoded by LFZ56_RS20425 and LFZ56_RS20425. Rhea 18448; KEGG R01127; MetaNetX MNXR100783.
- L-glutamine + H2O + 5-Phospho-alpha-D-ribose 1-diphosphate → L-glutamate + Diphosphate + 5-Phospho-beta-D-ribosylamine in the cytosol. Glutamine Phosphoribosyldiphosphate Amidotransferase (EC 2.4.2.14), encoded by LFZ56_RS06925. Rhea 14908; KEGG R01072; MetaNetX MNXR100287.
- ATP + Glycine + 5-Phospho-beta-D-ribosylamine → ADP + N1-(5-Phospho-D-ribosyl)glycinamide + H+ + phosphate in the cytosol. phosphoribosylglycinamide synthetase (EC 6.3.4.13), encoded by LFZ56_RS20430. MetaNetX MNXR69784.
- 10-Formyltetrahydrofolate + N1-(5-Phospho-D-ribosyl)glycinamide → N2-Formyl-N1-(5-phospho-D-ribosyl)glycinamide + H+ + 5,6,7,8-Tetrahydrofolate in the cytosol. phosphoribosylglycinamide formyltransferase, irreversible (EC 2.1.2.2), encoded by LFZ56_RS06180. MetaNetX MNXR2551.
- ATP + N2-Formyl-N1-(5-phospho-D-ribosyl)glycinamide + L-glutamine + H2O → ADP + 2-(Formamido)-N1-(5-phospho-D-ribosyl)acetamidine + L-glutamate + H+ + phosphate in the cytosol. Phosphoribosylformylglycinamidine Synthase (EC 6.3.5.3), encoded by unknown gene and LFZ56_RS05875 and LFZ56_RS05875. MetaNetX MNXR103165.
- ATP + 2-(Formamido)-N1-(5-phospho-D-ribosyl)acetamidine → ADP + 5-amino-1-(5-phospho-D-ribosyl)imidazole + 2 H+ + phosphate in the cytosol. phosphoribosylaminoimidazole synthase (EC 6.3.3.1), encoded by LFZ56_RS06185. MetaNetX MNXR103157.
- 5-amino-1-(5-phospho-D-ribosyl)imidazole + ATP + Bicarbonate → 5-amino-1-(5-phospho-D-ribosyl)imidazole-4-carboxylate + ADP + H+ + phosphate in the cytosol. Phosphoribosylaminoimidazole carboxylase (EC 4.1.1.21), encoded by LFZ56_RS15985 and LFZ56_RS15980. MetaNetX MNXR79878.
- 5-amino-1-(5-phospho-D-ribosyl)imidazole-4-carboxylate + L-aspartate + ATP → (S)-2-[5-Amino-1-(5-phospho-D-ribosyl)imidazole-4-carboxamido]succinate + ADP + H+ + phosphate in the cytosol. phosphoribosylaminoimidazolesuccinocarboxamide synthase (EC 6.3.2.6), encoded by LFZ56_RS06255. MetaNetX MNXR103158.
- ATP + Formate + N1-(5-Phospho-D-ribosyl)glycinamide → ADP + N2-Formyl-N1-(5-phospho-D-ribosyl)glycinamide + H+ + phosphate in the cytosol. GAR transformylase-T (EC 2.1.2.-), encoded by LFZ56_RS09200. MetaNetX MNXR2552.
- ATP + Inosine → ADP + H+ + IMP in the cytosol. Insosine Kinase (EC 2.7.1.73), encoded by LFZ56_RS16085. Rhea 21143; KEGG R01131; MetaNetX MNXR100845.

Genes: LFZ56_RS12635, LFZ56_RS20425, LFZ56_RS15985, LFZ56_RS15980, LFZ56_RS06180, LFZ56_RS09200, LFZ56_RS06925, LFZ56_RS16085, LFZ56_RS20430, LFZ56_RS06185, LFZ56_RS06255, LFZ56_RS05875